Planktothrix_rubescens_NIVA-CYA_407_net_KBase_model (jackmeersman/ComputationalBiologyResearch): Inositol phosphate metabolism
Organism: Planktothrix rubescens
4 reactions and 2 genes.
The model file names no subsystems; reactions are grouped by the subsystem or pathway that their identifiers have in BiGG, VMH, KEGG or MetaCyc, so a group may be only a fragment of its pathway.

- H2O + Inositol 1-phosphate → Phosphate + L-Inositol in the cytosol_0. 1D myo Inositol 1 phosphate phosphohydrolase (EC 3.1.3.25), encoded by kb|g.208432.CDS.1459.
- H2O + 1-Phosphatidyl-1D-myo-inositol 3,4-bisphosphate ⇌ Phosphate + H+ + 1-Phosphatidyl-1D-myo-inositol 3-phosphate in the cytosol_0. 1-phosphatidyl-1D-myo-inositol-3,4-bisphosphate 4-phosphohydrolase (EC 3.1.3.66), encoded by kb|g.208432.CDS.3102.
- H2O + Inositol 3,4-bisphosphate ⇌ Phosphate + 2 H+ + Inositol 3-phosphate in the cytosol_0. D-myo-Inositol-3,4-bisphosphate 4-phosphohydrolase (EC 3.1.3.66), encoded by kb|g.208432.CDS.3102.
- H2O + Inositol 4-phosphate → Phosphate + L-Inositol in the cytosol_0. 1D myo Inositol 4 phosphate phosphohydrolase (EC 3.1.3.25), encoded by kb|g.208432.CDS.1459.

Genes: kb|g.208432.CDS.1459, kb|g.208432.CDS.3102